Organism: Nematocida ausubeli. Proteins placed by automatic annotation (unreviewed entries).

Sub-pathway: N-acetyl-alpha-D-glucosamine 1-phosphate from alpha-D-glucosamine 6-phosphate (route I)
Step 1 of 2: glucosamine-phosphate N-acetyltransferase (EC 2.3.1.4). Genes: NESG_00280 (A0A086J4Y5)
  D-glucosamine 6-phosphate + acetyl-CoA = N-acetyl-D-glucosamine 6-phosphate + CoA + H(+) [RHEA:10292]

Sub-pathway: alpha-D-glucosamine 6-phosphate from D-fructose 6-phosphate
Step 1 of 1: glutamine--fructose-6-phosphate transaminase (isomerizing) (EC 2.6.1.16). Genes: NESG_01878 (H8ZEU7)
  D-fructose 6-phosphate + L-glutamine = D-glucosamine 6-phosphate + L-glutamate [RHEA:13237]

Pathway: UDP-N-acetyl-alpha-D-glucosamine biosynthesis (nucleotide-sugar biosynthesis) in Nematocida ausubeli.
